Organism: Solanum tuberosum
Source: MapMan bin assignment (Mercator4 v7, UniTato)

Genes assigned to this bin (1):
- Soltu.DM.02G018210

MapMan bin: Protein homeostasis > ubiquitin-proteasome system > ubiquitin-fold protein conjugation > CULLIN-based E3 ubiquitin ligase activities > CUL4-based E3 ubiquitin ligase complexes > DCAF substrate adaptor component activities > substrate adaptor
Identifier: 19.2.2.12.5.3.9
Parent bin: Protein homeostasis > ubiquitin-proteasome system > ubiquitin-fold protein conjugation > CULLIN-based E3 ubiquitin ligase activities > CUL4-based E3 ubiquitin ligase complexes > DCAF substrate adaptor component activities
